Organism: Vanilla planifolia
Source: MapMan bin assignment (PLAZA 5.0)

Genes assigned to this bin (12):
HPP92_014357, HPP92_022738, HPP92_022737, HPP92_022546, HPP92_022735, HPP92_022536, HPP92_027369, HPP92_022545, HPP92_022535, HPP92_027789, HPP92_007462, HPP92_019764

MapMan bin: Solute transport > carrier-mediated transport > BART superfamily > AEC family > auxin transporter (PILS)
Identifier: 24.2.5.2.2
Parent bin: Solute transport > carrier-mediated transport > BART superfamily > AEC family
